A KEGG organism pathway
Organism: Vibrio chaetopteri (Prokaryotes > Bacteria > other Gammaproteobacteria > Vibrio)
Derived from the reference map by orthology, which does not show that the pathway is active here.

## Reactions
L-Asparagine => L-Aspartate. L-Asparagine + H2O <=> L-Aspartate + Ammonia (R00485, EC 3.5.1.1). Catalysed by L-asparaginase: ansA (PG915_05350); L-asparaginase / beta-aspartyl-peptidase: PG915_02460.
3-Cyano-L-alanine => gamma-Glutamyl-beta-cyanoalanine. 3-Cyano-L-alanine + L-Glutamate <=> gamma-Glutamyl-beta-cyanoalanine + H2O (R03970, EC 2.3.2.2). Catalysed by gamma-glutamyltranspeptidase / glutathione hydrolase: ggt (PG915_09360), ggt (PG915_20660).
3-Aminopropiononitrile => gamma-Glutamyl-beta-aminopropiononitrile. 3-Aminopropiononitrile + L-Glutamate <=> gamma-Glutamyl-beta-aminopropiononitrile + H2O (R03971, EC 2.3.2.2). Catalysed by gamma-glutamyltranspeptidase / glutathione hydrolase: ggt.
Dhurrin => (S)-4-Hydroxymandelonitrile. Dhurrin + H2O <=> (S)-4-Hydroxymandelonitrile + beta-D-Glucose (R10035, EC 3.2.1.21). Catalysed by beta-glucosidase: PG915_10700, PG915_21680; beta-glucosidase: PG915_10025.
Glycine <=> L-Serine. 5,10-Methylenetetrahydrofolate + Glycine + H2O <=> Tetrahydrofolate + L-Serine (R00945, EC 2.1.2.1). Catalysed by glycine hydroxymethyltransferase: glyA (PG915_13095), PG915_21565.
Prunasin => Mandelonitrile. Prunasin + H2O <=> Mandelonitrile + D-Glucose (R02558, EC 3.2.1.21). Catalysed by beta-glucosidase: PG915_10700, PG915_21680; beta-glucosidase: PG915_10025.
Amygdalin => Prunasin. Prunasin + D-Glucose <=> Amygdalin + H2O (R02985, EC 3.2.1.21). Catalysed by beta-glucosidase: PG915_10700, PG915_21680; beta-glucosidase: PG915_10025.
Lotaustralin => (2R)-2-Hydroxy-2-methylbutanenitrile. Lotaustralin + H2O <=> (2R)-2-Hydroxy-2-methylbutanenitrile + beta-D-Glucose (R10039, EC 3.2.1.21). Catalysed by beta-glucosidase: PG915_10700, PG915_21680; beta-glucosidase: PG915_10025.
Linamarin => Acetone cyanohydrin. Linamarin + H2O <=> Acetone cyanohydrin + beta-D-Glucose (R10040, EC 3.2.1.21). Catalysed by beta-glucosidase: PG915_10700, PG915_21680; beta-glucosidase: PG915_10025.

This pathway is Cyanoamino acid metabolism - Vibrio chaetopteri.
KEGG pathway vck00460
Class: Metabolism > Metabolism of other amino acids
